A KEGG organism pathway
Organism: Drosophila miranda (Eukaryotes > Animals > Insects > Diptera)
Genes are placed on KEGG's reference pathway by orthology. The organism may not use every step.

Reaction sequence 1
1) alpha-D-Glucose => alpha-D-Glucose 6-phosphate. ATP + alpha-D-Glucose <=> ADP + alpha-D-Glucose 6-phosphate (R01786, EC 2.7.1.1). Catalysed by hexokinase: Hex-t1 (108154330), Hex-t2 (108157768), 108159754, Hex-A (108164614). Alternatively: alpha-D-Glucose + ADP <=> alpha-D-Glucose 6-phosphate + AMP (R09085, EC 2.7.1.147). Catalysed by ADP-dependent glucokinase: 108153097.
2) alpha-D-Glucose 6-phosphate <=> D-Fructose 6-phosphate (R13199, EC 5.3.1.9). Catalysed by glucose-6-phosphate isomerase: 108158954, 117194197.
3) D-Fructose 6-phosphate => D-Fructose 1,6-bisphosphate. ATP + D-Fructose 6-phosphate <=> ADP + D-Fructose 1,6-bisphosphate (R00756, EC 2.7.1.11). Catalysed by 6-phosphofructokinase 1: 108159488.
4) D-Fructose 1,6-bisphosphate <=> Glycerone phosphate + D-Glyceraldehyde 3-phosphate (R01068, EC 4.1.2.13). Catalysed by fructose-bisphosphate aldolase, class I: Ald1 (108156486), 108157802.
5) Glycerone phosphate <=> D-Glyceraldehyde 3-phosphate. D-Glyceraldehyde 3-phosphate <=> Glycerone phosphate (R01015, EC 5.3.1.1). Catalysed by triosephosphate isomerase (TIM): Tpi (108156018).
6) D-Glyceraldehyde 3-phosphate <=> 3-Phospho-D-glyceroyl phosphate. D-Glyceraldehyde 3-phosphate + Orthophosphate + NAD+ <=> 3-Phospho-D-glyceroyl phosphate + NADH + H+ (R01061, EC 1.2.1.12). Catalysed by glyceraldehyde 3-phosphate dehydrogenase (phosphorylating): 108154476, 108159190, Gapdh2 (117186323), 117191291.
7) 3-Phospho-D-glyceroyl phosphate <=> 3-Phospho-D-glycerate. ATP + 3-Phospho-D-glycerate <=> ADP + 3-Phospho-D-glyceroyl phosphate (R01512, EC 2.7.2.3). Catalysed by phosphoglycerate kinase: 108161161, Pgk (108161725).
8) 3-Phospho-D-glycerate <=> 2-Phospho-D-glycerate. 2-Phospho-D-glycerate <=> 3-Phospho-D-glycerate (R01518, EC 5.4.2.11). Catalysed by 2,3-bisphosphoglycerate-dependent phosphoglycerate mutase: 108154736, 108155203, 108157725.
9) 2-Phospho-D-glycerate <=> Phosphoenolpyruvate. 2-Phospho-D-glycerate <=> Phosphoenolpyruvate + H2O (R00658, EC 4.2.1.11). Catalysed by enolase 1/2/3: Eno (108162009).
10) Phosphoenolpyruvate => Pyruvate. ATP + Pyruvate <=> ADP + Phosphoenolpyruvate (R00200, EC 2.7.1.40). Catalysed by pyruvate kinase: 108151870, 108152904, 108155199, 108155200, 108163546.

Reaction sequence 2
1) Oxaloacetate => Phosphoenolpyruvate. GTP + Oxaloacetate <=> GDP + Phosphoenolpyruvate + CO2 (R00431, EC 4.1.1.32). Catalysed by phosphoenolpyruvate carboxykinase (GTP): 108160113, 108160457. Alternatively: ITP + Oxaloacetate <=> IDP + Phosphoenolpyruvate + CO2 (R00726, EC 4.1.1.32). Catalysed by phosphoenolpyruvate carboxykinase (GTP): 108160113, 108160457.
2) Phosphoenolpyruvate <=> 2-Phospho-D-glycerate. Reaction R00658 (Eno), as in step 9 of reaction sequence 1.
3) 2-Phospho-D-glycerate <=> 3-Phospho-D-glycerate. Reaction R01518 (108154736, 108155203, 108157725), as in step 8 of reaction sequence 1.
4) 3-Phospho-D-glycerate <=> 3-Phospho-D-glyceroyl phosphate. Reaction R01512 (108161161, Pgk), as in step 7 of reaction sequence 1.
5) 3-Phospho-D-glyceroyl phosphate <=> D-Glyceraldehyde 3-phosphate. Reaction R01061 (108154476, 108159190, Gapdh2, 117191291), as in step 6 of reaction sequence 1.
6) D-Glyceraldehyde 3-phosphate <=> Glycerone phosphate. Reaction R01015 (Tpi), as in step 5 of reaction sequence 1.
7) Glycerone phosphate + D-Glyceraldehyde 3-phosphate <=> D-Fructose 1,6-bisphosphate. Reaction R01068 (Ald1, 108157802), as in step 4 of reaction sequence 1.
8) D-Fructose 1,6-bisphosphate => D-Fructose 6-phosphate. D-Fructose 1,6-bisphosphate + H2O <=> D-Fructose 6-phosphate + Orthophosphate (R00762, EC 3.1.3.11). Catalysed by fructose-1,6-bisphosphatase I: fbp (108163202).

Reaction sequence 3
1) Pyruvate + Thiamin diphosphate => 2-(alpha-Hydroxyethyl)thiamine diphosphate. Pyruvate + Thiamin diphosphate <=> 2-(alpha-Hydroxyethyl)thiamine diphosphate + CO2 (R00014, EC 1.2.4.1). Catalysed by pyruvate dehydrogenase E1 component subunit alpha: 108160453, Pdha (108160461), 108163681; pyruvate dehydrogenase E1 component subunit beta: Pdhb (108155650).
2) 2-(alpha-Hydroxyethyl)thiamine diphosphate + Enzyme N6-(lipoyl)lysine <=> [Dihydrolipoyllysine-residue acetyltransferase] S-acetyldihydrolipoyllysine + Thiamin diphosphate (R03270, EC 1.2.4.1). Catalysed by pyruvate dehydrogenase E1 component subunit alpha: 108160453, Pdha, 108163681; pyruvate dehydrogenase E1 component subunit beta: Pdhb.
3) [Dihydrolipoyllysine-residue acetyltransferase] S-acetyldihydrolipoyllysine <=> Acetyl-CoA + Enzyme N6-(dihydrolipoyl)lysine. Acetyl-CoA + Enzyme N6-(dihydrolipoyl)lysine <=> CoA + [Dihydrolipoyllysine-residue acetyltransferase] S-acetyldihydrolipoyllysine (R02569, EC 2.3.1.12). Catalysed by pyruvate dehydrogenase E2 component (dihydrolipoyllysine-residue acetyltransferase): muc (108163185).
* Alternative to steps 1-3: Pyruvate => Acetyl-CoA. Pyruvate + CoA + NAD+ <=> Acetyl-CoA + CO2 + NADH + H+ (R00209, EC 1.2.1.104). Catalysed by pyruvate dehydrogenase E1 component subunit alpha: 108160453, Pdha, 108163681; pyruvate dehydrogenase E1 component subunit beta: Pdhb; dihydrolipoyl dehydrogenase: 108151259; pyruvate dehydrogenase E2 component (dihydrolipoyllysine-residue acetyltransferase): muc.
4) Enzyme N6-(dihydrolipoyl)lysine <=> Enzyme N6-(lipoyl)lysine. Enzyme N6-(dihydrolipoyl)lysine + NAD+ <=> Enzyme N6-(lipoyl)lysine + NADH + H+ (R07618, EC 1.8.1.4). Catalysed by dihydrolipoyl dehydrogenase: 108151259.

Further reactions
* alpha-D-Glucose <=> beta-D-Glucose (R01602, EC 5.1.3.3). Catalysed by aldose 1-epimerase: 108151940, 108152352, 108153753, 108164323.
* beta-D-Glucose => beta-D-Glucose 6-phosphate. ATP + beta-D-Glucose <=> ADP + beta-D-Glucose 6-phosphate (R01600, EC 2.7.1.1). Catalysed by hexokinase: Hex-t1, Hex-t2, 108159754, Hex-A.
* beta-D-Glucose <=> beta-D-Glucose 6-phosphate. beta-D-Glucose + ADP <=> beta-D-Glucose 6-phosphate + AMP (R09086, EC 2.7.1.147). Catalysed by ADP-dependent glucokinase: 108153097.
* alpha-D-Glucose 6-phosphate => alpha-D-Glucose. alpha-D-Glucose 6-phosphate + H2O <=> alpha-D-Glucose + Orthophosphate (R01788, EC 3.1.3.9). Catalysed by glucose-6-phosphatase: G6P (108163547).
* alpha-D-Glucose 6-phosphate <=> beta-D-Glucose 6-phosphate (R02739, EC 5.1.3.15, 5.3.1.9). Catalysed by glucose-6-phosphate 1-epimerase: 108162174; glucose-6-phosphate isomerase: 108158954, 117194197.
* alpha-D-Glucose 6-phosphate <=> beta-D-Fructose 6-phosphate (R02740, EC 5.3.1.9). Catalysed by glucose-6-phosphate isomerase: 108158954, 117194197.
* 2,3-Bisphospho-D-glycerate => 2-Phospho-D-glycerate. 2,3-Bisphospho-D-glycerate + H2O <=> 2-Phospho-D-glycerate + Orthophosphate (R09532, EC 3.1.3.80). Catalysed by multiple inositol-polyphosphate phosphatase / 2,3-bisphosphoglycerate 3-phosphatase: Mipp1 (108151665), Mipp2 (108158639).
* Acetate => Acetyl-CoA. ATP + Acetate + CoA <=> AMP + Diphosphate + Acetyl-CoA (R00235, EC 6.2.1.1). Catalysed by acetyl-CoA synthetase: AcCoAS (108151678).
* Acetaldehyde <=> Acetate. Acetaldehyde + NAD+ + H2O <=> Acetate + NADH + H+ (R00710, EC 1.2.1.3). Catalysed by aldehyde dehydrogenase (NAD+): 108156052, 108163578, 108163579; aldehyde dehydrogenase family 7 member A1: Aldh7A1 (108151959).
* (S)-Lactate <=> Pyruvate. (S)-Lactate + NAD+ <=> Pyruvate + NADH + H+ (R00703, EC 1.1.1.27). Catalysed by L-lactate dehydrogenase: 108160953, 108165496, 117190133.
* Ethanol <=> Acetaldehyde. Ethanol + NADP+ <=> Acetaldehyde + NADPH + H+ (R00746, EC 1.1.1.2). Catalysed by alcohol dehydrogenase (NADP+): 108154723.
* Ethanol <=> Acetaldehyde. Ethanol + NAD+ <=> Acetaldehyde + NADH + H+ (R00754, EC 1.1.1.1). Catalysed by alcohol dehydrogenase: 108153719, 108162731; S-(hydroxymethyl)glutathione dehydrogenase / alcohol dehydrogenase: Fdh (108155608).
* D-Glucose 1-phosphate <=> alpha-D-Glucose 6-phosphate (R00959, EC 5.4.2.2). Catalysed by phosphoglucomutase: Pgm1 (108152704), 108159085, 117188028; phosphoglucomutase / phosphopentomutase: 108160963, 117195109.

Compounds on the reference map, across all species
Pyruvate; Acetyl-CoA; D-Glucose; Acetate; Oxaloacetate; Thiamin diphosphate; Phosphoenolpyruvate; Acetaldehyde; D-Fructose 6-phosphate; D-Glucose 1-phosphate; Glycerone phosphate; D-Glyceraldehyde 3-phosphate; (S)-Lactate; 3-Phospho-D-glycerate; beta-D-Glucose; 3-Phospho-D-glyceroyl phosphate; alpha-D-Glucose; D-Fructose 1,6-bisphosphate; Ethanol; 2-Phospho-D-glycerate; alpha-D-Glucose 6-phosphate; 2,3-Bisphospho-D-glycerate; beta-D-Glucose 6-phosphate; Salicin; 2-(alpha-Hydroxyethyl)thiamine diphosphate; Arbutin; Arbutin 6-phosphate; Salicin 6-phosphate; Enzyme N6-(lipoyl)lysine; Enzyme N6-(dihydrolipoyl)lysine; [Dihydrolipoyllysine-residue acetyltransferase] S-acetyldihydrolipoyllysine

Name of this pathway: Glycolysis / Gluconeogenesis - Drosophila miranda
KEGG pathway dmn00010
Class: Metabolism > Carbohydrate metabolism

Glycolysis is the process of converting glucose into pyruvate and generating small amounts of ATP (energy) and NADH (reducing power). It is a central pathway that produces important precursor metabolites: six-carbon compounds of glucose-6P and fructose-6P and three-carbon compounds of glycerone-P, glyceraldehyde-3P, glycerate-3P, phosphoenolpyruvate, and pyruvate. Acetyl-CoA, another important precursor metabolite, is produced by oxidative decarboxylation of pyruvate. When the enzyme genes of this pathway are examined in completely sequenced genomes, the reaction steps of three-carbon compounds from glycerone-P to pyruvate form a conserved core module, which is found in almost all organisms and which sometimes contains operon structures in bacterial genomes. Gluconeogenesis is a synthesis pathway of glucose from noncarbohydrate precursors. It is essentially a reversal of glycolysis with minor variations of alternative paths.

Modules complete in this genome
* Glycolysis, core module involving three-carbon compounds (M00002)
* Gluconeogenesis, oxaloacetate => fructose-6P (M00003)
* Glycolysis (Embden-Meyerhof pathway), glucose => pyruvate (M00001)
* Pyruvate oxidation, pyruvate => acetyl-CoA (M00307)

Related pathways
* Citrate cycle (TCA cycle); Pentose phosphate pathway; Starch and sucrose metabolism; Pyruvate metabolism; Propanoate metabolism
